Organism: Paraburkholderia ultramafica. Proteins placed by automatic annotation (unreviewed entries).

Sub-pathway: UMP from uracil
Step 1 of 1: uracil phosphoribosyltransferase (EC 2.4.2.9). Genes: upp (LMG28614_03303, A0A6S7B8I5)
  UMP + diphosphate = 5-phospho-alpha-D-ribose 1-diphosphate + uracil [RHEA:13017]

Pathway: UMP biosynthesis via salvage pathway (pyrimidine metabolism) in Paraburkholderia ultramafica.
